Organism: Salmonirosea aquatica. Proteins placed by automatic annotation (unreviewed entries).

Member: N-acetylmuramic acid 6-phosphate etherase (EC 4.2.1.126). Genes: murQ (GBK04_16280, A0A7C9FDM0)
  N-acetyl-D-muramate 6-phosphate + H2O = N-acetyl-D-glucosamine 6-phosphate + (R)-lactate [RHEA:26410]

Pathway: N-acetylmuramate degradation (amino-sugar metabolism) in Salmonirosea aquatica.
